Organism: Medicago truncatula
Source: MapMan bin assignment (PLAZA 5.0)

Genes assigned to this bin (2):
- Medtr1g076280
- Medtr4g106370

MapMan bin: Protein homeostasis > protein quality control > ER Quality Control (ERQC) machinery > calnexin/calreticulin chaperone system > alpha-1,2 exomannosidase (MNL)
Identifier: 19.1.1.1.4
Parent bin: Protein homeostasis > protein quality control > ER Quality Control (ERQC) machinery > calnexin/calreticulin chaperone system
